IMP biosynthesis via de novo pathway in Allobosea lupini

Class: Purine metabolism. Proteins placed by automatic annotation (unreviewed entries).

Sub-pathway: IMP from 5-formamido-1-(5-phospho-D-ribosyl)imidazole-4-carboxamide
Step 1 of 1: IMP cyclohydrolase (EC 3.5.4.10); phosphoribosylaminoimidazolecarboxamide formyltransferase (EC 2.1.2.3). Genes: purH (SAMN04515666_1117, A0A1H7Y3M3)
  IMP + H2O = 5-formamido-1-(5-phospho-D-ribosyl)imidazole-4-carboxamide [RHEA:18445]
  (6R)-10-formyltetrahydrofolate + 5-amino-1-(5-phospho-beta-D-ribosyl)imidazole-4-carboxamide = 5-formamido-1-(5-phospho-D-ribosyl)imidazole-4-carboxamide + (6S)-5,6,7,8-tetrahydrofolate [RHEA:22192]

Sub-pathway: N(1)-(5-phospho-D-ribosyl)glycinamide from 5-phospho-alpha-D-ribose 1-diphosphate
Step 1 of 2: amidophosphoribosyltransferase (EC 2.4.2.14). Genes: purF (SAMN04515666_101475, A0A1H7GX93)
  5-phospho-beta-D-ribosylamine + L-glutamate + diphosphate = 5-phospho-alpha-D-ribose 1-diphosphate + L-glutamine + H2O [RHEA:14905]
Step 2 of 2: phosphoribosylamine--glycine ligase (EC 6.3.4.13). Genes: purD (SAMN04515666_102677, A0A1H7M0W5)
  5-phospho-beta-D-ribosylamine + glycine + ATP = N(1)-(5-phospho-beta-D-ribosyl)glycinamide + ADP + phosphate + H(+) [RHEA:17453]

Sub-pathway: N(2)-formyl-N(1)-(5-phospho-D-ribosyl)glycinamide from N(1)-(5-phospho-D-ribosyl)glycinamide (10-formyl THF route)
Step 1 of 1: phosphoribosylglycinamide formyltransferase 1 (EC 2.1.2.2). Genes: purN (SAMN04515666_101648, A0A1H7HFE5)
  N(1)-(5-phospho-beta-D-ribosyl)glycinamide + (6R)-10-formyltetrahydrofolate = N(2)-formyl-N(1)-(5-phospho-beta-D-ribosyl)glycinamide + (6S)-5,6,7,8-tetrahydrofolate + H(+) [RHEA:15053]

Sub-pathway: 5-amino-1-(5-phospho-D-ribosyl)imidazole from N(2)-formyl-N(1)-(5-phospho-D-ribosyl)glycinamide
Step 1 of 2: phosphoribosylformylglycinamidine synthase (EC 6.3.5.3). Genes: purL (SAMN04515666_105159, A0A1H7SQD1), purS (SAMN04515666_11752, A0A1H8A6D1)
  N(2)-formyl-N(1)-(5-phospho-beta-D-ribosyl)glycinamide + L-glutamine + ATP + H2O = 2-formamido-N(1)-(5-O-phospho-beta-D-ribosyl)acetamidine + L-glutamate + ADP + phosphate + H(+) [RHEA:17129]
Step 1 of 2: phosphoribosylformylglycinamidine synthase (EC 6.3.5.3); glutaminase (EC 3.5.1.2). Genes: purQ (SAMN04515666_11751, A0A1H8A371)
  N(2)-formyl-N(1)-(5-phospho-beta-D-ribosyl)glycinamide + L-glutamine + ATP + H2O = 2-formamido-N(1)-(5-O-phospho-beta-D-ribosyl)acetamidine + L-glutamate + ADP + phosphate + H(+) [RHEA:17129]
  L-glutamine + H2O = L-glutamate + NH4(+) [RHEA:15889]
Step 2 of 2: phosphoribosylformylglycinamidine cyclo-ligase (EC 6.3.3.1). Genes: purM (SAMN04515666_101647, A0A1H7HFL5)
  2-formamido-N(1)-(5-O-phospho-beta-D-ribosyl)acetamidine + ATP = 5-amino-1-(5-phospho-beta-D-ribosyl)imidazole + ADP + phosphate + H(+) [RHEA:23032]

Sub-pathway: 5-amino-1-(5-phospho-D-ribosyl)imidazole-4-carboxylate from 5-amino-1-(5-phospho-D-ribosyl)imidazole (N5-CAIR route)
Step 1 of 2: 5-(carboxyamino)imidazole ribonucleotide synthase (EC 6.3.4.18). Genes: purK (SAMN04515666_107124, A0A1H7VJS8), purK (SAMN04515666_11215, A0A1H7YK98)
  5-amino-1-(5-phospho-beta-D-ribosyl)imidazole + hydrogencarbonate + ATP = 5-carboxyamino-1-(5-phospho-D-ribosyl)imidazole + ADP + phosphate + 2 H(+) [RHEA:19317]
Step 2 of 2: 5-(carboxyamino)imidazole ribonucleotide mutase (EC 5.4.99.18). Genes: purE (SAMN04515666_107125, A0A1H7VK33)
  5-carboxyamino-1-(5-phospho-D-ribosyl)imidazole + H(+) = 5-amino-1-(5-phospho-D-ribosyl)imidazole-4-carboxylate [RHEA:13193]

Sub-pathway: 5-amino-1-(5-phospho-D-ribosyl)imidazole-4-carboxamide from 5-amino-1-(5-phospho-D-ribosyl)imidazole-4-carboxylate
Step 1 of 2: phosphoribosylaminoimidazolesuccinocarboxamide synthase (EC 6.3.2.6). Genes: purC (SAMN04515666_102743, A0A1H7M6Y9), purC (SAMN04515666_11754, A0A1H8A677)
  5-amino-1-(5-phospho-D-ribosyl)imidazole-4-carboxylate + L-aspartate + ATP = (2S)-2-[5-amino-1-(5-phospho-beta-D-ribosyl)imidazole-4-carboxamido]succinate + ADP + phosphate + 2 H(+) [RHEA:22628]
Step 2 of 2: adenylosuccinate lyase (EC 4.3.2.2). Genes: SAMN04515666_110122 (A0A1H7XPX4)
  (2S)-2-[5-amino-1-(5-phospho-beta-D-ribosyl)imidazole-4-carboxamido]succinate = 5-amino-1-(5-phospho-beta-D-ribosyl)imidazole-4-carboxamide + fumarate [RHEA:23920]
  N(6)-(1,2-dicarboxyethyl)-AMP = fumarate + AMP [RHEA:16853]

Sub-pathway: formate from 10-formyl-5,6,7,8-tetrahydrofolate
Step 1 of 1: formyltetrahydrofolate deformylase (EC 3.5.1.10). Genes: purU (SAMN04515666_1011024, A0A1H7ILF8)
  (6R)-10-formyltetrahydrofolate + H2O = (6S)-5,6,7,8-tetrahydrofolate + formate + H(+) [RHEA:19833]
